Organism: Pyrinomonas methylaliphatogenes. Proteins placed by automatic annotation (unreviewed entries).

Member: N-acetylmuramic acid 6-phosphate etherase (EC 4.2.1.126). Genes: murQ (PYK22_01445, A0A0B6WYS0)
  N-acetyl-D-muramate 6-phosphate + H2O = N-acetyl-D-glucosamine 6-phosphate + (R)-lactate [RHEA:26410]

Pathway: N-acetylmuramate degradation (amino-sugar metabolism) in Pyrinomonas methylaliphatogenes.
